EMBL GEMs Paenibacillus mucilaginosus 3016: Folate Metabolism
Organism: Paenibacillus mucilaginosus 3016
11 reactions and 9 genes.
The model file names no subsystems; reactions are grouped by the subsystem or pathway that their identifiers have in BiGG, VMH, KEGG or MetaCyc, so a group may be only a fragment of its pathway.

- 2-Amino-4-hydroxy-6-(erythro-1,2,3-trihydroxypropyl)dihydropteridine triphosphate + 3 H2O → Dihydroneopterin + 2 H+ + 3 Phosphate in the cytosol. Alkaline phosphatase  Dihydroneopterin (EC 3.1.3.1), encoded by WP_014371361.1.
- 7,8-Dihydrofolate + NADP+ ⇌ NADPH + Folate in the cytosol. Dihydrofolate reductase, encoded by WP_013914711.1.
- Glycolaldehyde + H2O + NAD+ → Glycolate + 2 H+ + NADH in the cytosol. Glycolaldehyde dehydrogenase (EC 1.2.1.21), encoded by WP_013916321.1.
- ATP + 2 Amino 4 hydroxy 6 hydroxymethyl 7 8 dihydropteridine → AMP + H+ + 2 Amino 4 hydroxy 6 hydroxymethyl 7 8 dihydropteridine diphosphate in the cytosol. 2-amino-4-hydroxy-6-hydroxymethyldihydropteridine diphosphokinase, encoded by WP_013921202.1.
- 4-Aminobenzoate + 2 Amino 4 hydroxy 6 hydroxymethyl 7 8 dihydropteridine diphosphate → Dihydropteroate + Diphosphate in the cytosol. Dihydropteroate synthase (EC 2.5.1.15), encoded by WP_013921204.1.
- 10-Formyltetrahydrofolate + H2O → Formate + H+ + 5,6,7,8-Tetrahydrofolate in the cytosol. Formyltetrahydrofolate deformylase (EC 3.5.1.10), encoded by WP_014368390.1.
- ATP + Formate + 5,6,7,8-Tetrahydrofolate → 10-Formyltetrahydrofolate + ADP + Phosphate in the cytosol. Formate-tetrahydrofolate ligase (EC 6.3.4.3), encoded by WP_014369997.1.
- H2O + 5,10-Methenyltetrahydrofolate ⇌ 10-Formyltetrahydrofolate + H+ in the cytosol. Methenyltetrahydrofolate cyclohydrolase (EC 3.5.4.9), encoded by WP_014369997.1.
- Glycine + NAD+ + 5,6,7,8-Tetrahydrofolate → CO2 + 5,10-Methylenetetrahydrofolate + NADH + Ammonium in the cytosol. Glycine Cleavage System (EC 2.1.2.10), encoded by WP_014372508.1.
- 5,10-Methylenetetrahydrofolate + NADP+ ⇌ 5,10-Methenyltetrahydrofolate + NADPH in the cytosol. Methylenetetrahydrofolate dehydrogenase (NADP) (EC 1.5.1.5), encoded by WP_014369997.1.
- 2 H+ + 5,10-Methylenetetrahydrofolate + NADPH → 5-Methyltetrahydrofolate + NADP+ in the cytosol. 5 10 methylenetetrahydrofolatereductase  NADPH (EC 1.5.1.20), encoded by WP_013919591.1.

Genes: WP_014371361.1, WP_013914711.1, WP_013921204.1, WP_014368390.1, WP_014369997.1, WP_013916321.1, WP_014372508.1, WP_013921202.1, WP_013919591.1